# Ubiquinone and other terpenoid-quinone biosynthesis - Acanthisitta chloris (rifleman)
KEGG pathway achl00130
Organism: Acanthisitta chloris (rifleman) (Eukaryotes > Animals > Birds > Passeriformes)
Derived from the reference map by orthology, which does not show that the pathway is active here.
Class: Metabolism > Metabolism of cofactors and vitamins

Ubiquinone biosynthesis, eukaryotes, 4-hydroxybenzoate + polyprenyl-PP => ubiquinone (module M00128, complete in this genome)
(1) 4-Hydroxybenzoate + all-trans-Polyprenyl diphosphate => 4-Hydroxy-3-polyprenylbenzoate. all-trans-Polyprenyl diphosphate + 4-Hydroxybenzoate <=> 4-Hydroxy-3-polyprenylbenzoate + Diphosphate (R05000, EC 2.5.1.39). Catalysed by 4-hydroxybenzoate polyprenyltransferase: COQ2 (103804488).
(2) 4-Hydroxy-3-polyprenylbenzoate => 3,4-Dihydroxy-5-polyprenylbenzoate. 4-Hydroxy-3-polyprenylbenzoate + 2 Reduced [2Fe-2S] ferredoxin + Oxygen + 2 H+ <=> 3,4-Dihydroxy-5-polyprenylbenzoate + 2 Oxidized [2Fe-2S] ferredoxin + H2O (R08770, EC 1.14.15.45). Catalysed by 4-hydroxy-3-polyprenylbenzoate 5-hydroxylase / 2-methoxy-6-polyprenylphenol 4-hydroxylase: COQ6 (103805616).
(3) 3,4-Dihydroxy-5-polyprenylbenzoate => 3-Methoxy-4-hydroxy-5-polyprenylbenzoate. 3,4-Dihydroxy-5-polyprenylbenzoate + S-Adenosyl-L-methionine <=> 3-Methoxy-4-hydroxy-5-polyprenylbenzoate + S-Adenosyl-L-homocysteine (R08771, EC 2.1.1.114). Catalysed by polyprenyldihydroxybenzoate methyltransferase / 3-demethylubiquinol 3-O-methyltransferase: COQ3 (103801165).
(4) 3-Methoxy-4-hydroxy-5-polyprenylbenzoate => 2-Polyprenyl-6-methoxyphenol. 3-Methoxy-4-hydroxy-5-polyprenylbenzoate <=> 2-Polyprenyl-6-methoxyphenol + CO2 (R08772, EC 4.1.1.130). Catalysed by 4-hydroxy-3-methoxy-5-polyprenylbenzoate decarboxylase: COQ4 (103809275).
(5) 2-Polyprenyl-6-methoxyphenol => 2-Methoxy-6-all-trans-polyprenyl-1,4-benzoquinol. 2-Polyprenyl-6-methoxyphenol + 2 Reduced [2Fe-2S] ferredoxin + Oxygen + 2 H+ <=> 2-Methoxy-6-all-trans-polyprenyl-1,4-benzoquinol + 2 Oxidized [2Fe-2S] ferredoxin + H2O (R13426, EC 1.14.15.46). Catalysed by 4-hydroxy-3-polyprenylbenzoate 5-hydroxylase / 2-methoxy-6-polyprenylphenol 4-hydroxylase: COQ6.
(6) 2-Methoxy-6-all-trans-polyprenyl-1,4-benzoquinol => 5-Methoxy-2-methyl-3-(all-trans-polyprenyl)benzene-1,4-diol. S-Adenosyl-L-methionine + 2-Methoxy-6-all-trans-polyprenyl-1,4-benzoquinol <=> S-Adenosyl-L-homocysteine + 5-Methoxy-2-methyl-3-(all-trans-polyprenyl)benzene-1,4-diol (R09737, EC 2.1.1.201). Catalysed by 2-methoxy-6-polyprenyl-1,4-benzoquinol methylase: COQ5 (103799863).
(7) 5-Methoxy-2-methyl-3-(all-trans-polyprenyl)benzene-1,4-diol <=> 2-Polyprenyl-3-methyl-6-methoxy-1,4-benzoquinone. Reaction R13456. No gene is listed for this step.
(8) 2-Polyprenyl-3-methyl-6-methoxy-1,4-benzoquinone => 2-Polyprenyl-3-methyl-5-hydroxy-6-methoxy-1,4-benzoquinone. 2-Polyprenyl-3-methyl-6-methoxy-1,4-benzoquinone + NADH + Oxygen <=> 2-Polyprenyl-3-methyl-5-hydroxy-6-methoxy-1,4-benzoquinone + NAD+ + H2O (R13408, EC 1.14.13.253). Catalysed by 3-demethoxyubiquinone 3-hydroxylase (NADH): COQ7 (103800424).
(9) 2-Polyprenyl-3-methyl-5-hydroxy-6-methoxy-1,4-benzoquinone <=> Ubiquinone. 2-Polyprenyl-3-methyl-5-hydroxy-6-methoxy-1,4-benzoquinone + S-Adenosyl-L-methionine <=> Ubiquinone + S-Adenosyl-L-homocysteine (R08781, EC 2.1.1.64). Catalysed by polyprenyldihydroxybenzoate methyltransferase / 3-demethylubiquinol 3-O-methyltransferase: COQ3.

Further reactions
- 5-Methoxy-2-methyl-3-(all-trans-polyprenyl)benzene-1,4-diol => 3-Demethylubiquinol. 5-Methoxy-2-methyl-3-(all-trans-polyprenyl)benzene-1,4-diol + Reduced acceptor + Oxygen <=> 3-Demethylubiquinol + Acceptor + H2O (R12067, EC 1.14.99.60). Catalysed by 3-demethoxyubiquinol 3-hydroxylase: COQ7.
- Vitamin K1 epoxide => Phylloquinone. Phylloquinone + Oxidized dithiothreitol + H2O <=> Vitamin K1 epoxide + Dithiothreitol (R03511, EC 1.17.4.4). Catalysed by vitamin-K-epoxide reductase (warfarin-sensitive): VKORC1L1 (103805953).
- Links 2-Polyprenyl-3-methyl-6-methoxy-1,4-benzoquinone and 2-Polyprenyl-3-methyl-5-hydroxy-6-methoxy-1,4-benzoquinone. 2-Polyprenyl-3-methyl-6-methoxy-1,4-benzoquinone + Reduced acceptor + Oxygen <=> 2-Polyprenyl-3-methyl-5-hydroxy-6-methoxy-1,4-benzoquinone + Acceptor + H2O (R08775, EC 1.14.13.-). Catalysed by 3-demethoxyubiquinol 3-hydroxylase: COQ7.
- 2,3-Epoxymenaquinone => Menaquinone. 2,3-Epoxymenaquinone + Dithiothreitol <=> Menaquinone + Oxidized dithiothreitol + H2O (R09992, EC 1.17.4.4). Catalysed by vitamin-K-epoxide reductase (warfarin-sensitive): VKORC1L1.
- L-Tyrosine => 3-(4-Hydroxyphenyl)pyruvate. L-Tyrosine + 2-Oxoglutarate <=> 3-(4-Hydroxyphenyl)pyruvate + L-Glutamate (R00734, EC 2.6.1.5). Catalysed by tyrosine aminotransferase: TAT (103798054).
- 3-(4-Hydroxyphenyl)pyruvate => Homogentisate. 3-(4-Hydroxyphenyl)pyruvate + Oxygen <=> Homogentisate + CO2 (R02521, EC 1.13.11.27). Catalysed by 4-hydroxyphenylpyruvate dioxygenase: HPD (103797866).
- 2-Hexaprenyl-3-methyl-5-hydroxy-6-methoxy-1,4-benzoquinone => Ubiquinone. 2-Hexaprenyl-3-methyl-5-hydroxy-6-methoxy-1,4-benzoquinone + S-Adenosyl-L-methionine <=> Ubiquinone-6 + S-Adenosyl-L-homocysteine (R02175, EC 2.1.1.64). Catalysed by polyprenyldihydroxybenzoate methyltransferase / 3-demethylubiquinol 3-O-methyltransferase: COQ3.
- S-Adenosyl-L-methionine + 3-Demethylubiquinone-9 <=> S-Adenosyl-L-homocysteine + Ubiquinone-9 (R07235, EC 2.1.1.64). Catalysed by polyprenyldihydroxybenzoate methyltransferase / 3-demethylubiquinol 3-O-methyltransferase: COQ3.
- 2-Polyprenyl-6-methoxyphenol + Oxygen <=> 2-Polyprenyl-6-methoxy-1,4-benzoquinone + H2O (R08773, EC 1.14.13.-). Catalysed by 4-hydroxy-3-polyprenylbenzoate 5-hydroxylase / 2-methoxy-6-polyprenylphenol 4-hydroxylase: COQ6.
- 2-Polyprenyl-6-methoxy-1,4-benzoquinone + S-Adenosyl-L-methionine <=> 2-Polyprenyl-3-methyl-6-methoxy-1,4-benzoquinone + S-Adenosyl-L-homocysteine (R08774). Catalysed by 2-methoxy-6-polyprenyl-1,4-benzoquinol methylase: COQ5.

Modules complete in this genome
- Ubiquinone biosynthesis, eukaryotes, 4-hydroxybenzoate + polyprenyl-PP => ubiquinone (M00128)
